2714355.3 (emmamglass/ProbioticsAndWomensHealth), a genome-scale metabolic model of Vescimonas coprocola: subsystems with one or two reactions
The model file names no subsystems; reactions are grouped by the subsystem or pathway that their identifiers have in BiGG, VMH, KEGG or MetaCyc, so a group may be only a fragment of its pathway.
The model names genes by KEGG entries, such as rus:RBI_I00814. These are probably homologs, not this organism's own genes.

1. Acetyl-Coa:Phosphate Acetyltransferase, EC 2.3.1.8
   Acetyl-CoA + Phosphate <=> Acetylphosphate + CoA  (cytosol)
   Genes: rus:RBI_I00814
2. Acetate Kinase (Ec:2.7.2.1), EC 2.7.2.15
   ATP + Acetate <=> ADP + Acetylphosphate  (cytosol)
   Genes: obj:EIO64_01625
Subsystem: Taurine and hypotaurine metabolism

1. 1-deoxy-1-imino-D-erythrose 4-phosphate synthase, EC 2.2.1.1
   ribose-5-phosphate + Aminofructose 6-phosphate <=> Iminoerythrose 4-phosphate + Sedoheptulose7-phosphate  (cytosol)
   Genes: ova:OBV_37260 or ova:OBV_37250 or apv:Apar_0129
Subsystem: Biosynthesis of ansamycins

1. N-Acetyl-D-galactosaminyl-(N-acetylneuraminyl)-D-galactosyl-D- glucosylceramide N-acetylhexosaminohydrolase, EC 3.2.1.52
   GM2 + H2O <=> N-Acetyl-beta-D-galactosamine + GM3  (cytosol)
   Genes: fgg:FSB75_00750 or erm:EYR00_13495
Subsystem: Glycosphingolipid biosynthesis - ganglio series

1. (2-Aminoethyl)phosphonate:pyruvate aminotransferase, EC 2.6.1.37
   Ciliatine + Pyruvate <=> Phosphonoacetaldehyde + L-Alanine  (cytosol)
   Genes: tum:CBW65_12685
2. acetyl-CoA:demethylphosphinothricin N-acetyltransferase, EC 2.3.1.-, 2.3.1.183
   Demethylphosphinothricin + Acetyl-CoA <=> N-Adpt + CoA + H+  (cytosol)
   Genes: ag:CAA35093
Subsystem: Phosphonate and phosphinate metabolism

1. Pyruvate Dehydrogenase, EC 1.2.1.-, 1.2.1.M10, 1.2.4.1
   NAD + CoA + Pyruvate <=> NADH + CO2 + Acetyl-CoA  (cytosol)
   Genes: mbj:KQ51_01073 or ova:OBV_38920 or sta:STHERM_c17700
Subsystem: pyruvate fermentation to acetate and lactate I

1. 3-Hydroxypropionyl-CoA hydro-lyase, EC 4.2.1.116, 4.2.1.17
   3-Hydroxypropanoyl-CoA <=> Acrylyl-CoA + H2O  (cytosol)
   Genes: sauo:BV401_10355
Subsystem: beta-Alanine metabolism

1. Atech2, EC 4.2.1.119, 4.2.1.17, 4.2.1.55
   3-Hydroxybutanoyl-CoA <=> H2O + Crotonyl-CoA  (cytosol)
   Genes: sauo:BV401_10355
Subsystem: unsaturated, even numbered fatty acid beta-oxidation

1. 4-(Ethylamino)-2-Hydroxy-6-(Isopropylamino)-1,3,5-Triazine Ethylaminohydrolase, EC 3.5.4.43, 3.5.99.3
   Hydroxyatrazine + H2O + H+ <=> N-Isopropylammelide + Ethylamine  (cytosol)
   Genes: ssm:Spirs_1220
2. 4-(Ethylamino)-2-Hydroxy-6-(Isopropylamino)-1,3,5-Triazine Ethylaminohydrolase, EC 3.5.99.3
   2-Chloro-4-hydroxy-6-amino-1,3,5-triazine + H2O <=> Cl- + Ammelide + H+  (cytosol)
   Genes: ssm:Spirs_1220
Subsystem: Atrazine degradation

1. (R)-Prunasin beta-D-glucohydrolase, EC 3.2.1.118
   H2O + (R)-Prunasin <=> Mandelonitrile + ALPHA-D-GLUCOSE  (cytosol)
   Genes: noa:BKM31_32915
2. amygdalin beta-glucosidase, EC 3.2.1.117
   (R)-Prunasin + ALPHA-D-GLUCOSE <=> (R)-Amygdalin + H2O  (cytosol)
   Genes: noa:BKM31_32915
Subsystem: Cyanoamino acid metabolism

1. Beta-D-Glucosyl-2-Coumarinate Glucohydrolase, EC 3.2.1.21
   beta-D-Glucosyl-2-coumarinate + H2O <=> 2-Coumarinate + beta-D-Glucose  (cytosol)
   Genes: noa:BKM31_32915
Subsystem: Phenylpropanoid biosynthesis

1. Acrylamidase, EC 3.5.1.4
   Acrylamide + H2O => Acrylate + NH3  (cytosol)
   Genes: vei:Veis_0353 or lagg:B0E33_10030
Subsystem: Styrene degradation

1. epsilon-Caprolactone lactonohydrolase, EC 3.1.1.-, 3.1.1.17
   2-Oxepanone + H2O => 6-Hydroxyhexanoate + H+  (cytosol)
   Genes: ova:OBV_06920
2. cyclohexanol:NAD+ oxidoreductase, EC 1.1.1.245, 1.1.1.90
   Cyclohexanone + NADH + H+ <=> Hexalin + NAD  (cytosol)
   Genes: ag:BAC22653
Subsystem: Caprolactam degradation

1. Acyl-Coa Oxidase, EC 1.3.3.6
   Hexanoyl-CoA + O2 => H2O2 + (2E)-Hexenoyl-CoA  (cytosol)
   Genes: fnu:FN1424 or obj:EIO64_16230
Subsystem: fatty acid beta-oxidation II (peroxisome)

1. alkanesulfonate, reduced-FMN:oxygen oxidoreductase, EC 1.14.14.5
   Alkanesulfonate + FMNH2 + O2 <=> RCHO + H2O + FMN + Sulfite  (cytosol)
   Genes: pam:PANA_1376 or pci:PCH70_17860
2. 3'-Phospho-5'-Adenylyl Sulfate 3'-Phosphohydrolase, EC 3.1.3.7
   H2O + 3-phosphoadenylylsulfate => Phosphate + APS  (cytosol)
   Genes: obj:EIO64_09385 or emi:Emin_0675
Subsystem: Sulfur metabolism

1. Glu-Trna(Gln):L-Glutamine Amido-Ligase(Adp-Forming), EC 6.3.5.7
   Glu-tRNA(Gln) + H2O + ATP + L-Glutamine <=> Gln-tRNA(Gln) + ADP + Phosphate + L-Glutamate + H+  (cytosol)
   Genes: era:ERE_19120
2. Asp-tRNA(Asn):L-glutamine amido-ligase (ADP-forming), EC 6.3.5.6
   Asn-tRNA(Asn) + ADP + Phosphate + L-Glutamate + 2 H+ <=> Asp-tRNA(Asn) + H2O + ATP + L-Glutamine  (cytosol)
   Genes: era:ERE_19120
Subsystem: Aminoacyl-tRNA biosynthesis

1. HISTIDPHOS-RXN, EC 3.1.3.15
   L-histidinol-phosphate + H2O => L-Histidinol + Phosphate  (cytosol)
   Genes: ova:OBV_00730
2. 4-imidazolone-5-propanoate amidohydrolase, EC 3.5.2.7
   4-Imidazolone-5-propanoate + H2O => N-Formimino-L-glutamate  (cytosol)
   Genes: sphq:BWQ93_04790
Subsystem: Histidine metabolism

1. (S)-3-Hydroxybutanoyl-CoA:NADP+ oxidoreductase, EC 1.1.1.157, 1.1.1.36
   3-Hydroxybutanoyl-CoA + NADP <=> NADPH + H+ + Acetoacetyl-CoA  (cytosol)
   Genes: osp:Odosp_3183 or ova:OBV_16230
Subsystem: acetyl-CoA fermentation to butanoate II

1. S-Methyl-5'-Thioadenosine Amidohydrolase, EC 3.5.4.31
   H2O + H+ + 5-Methylthioadenosine <=> 5'-Deoxy-5'-methylthioinosine + NH3  (cytosol)
   Genes: barc:AOA65_0827 or boz:DBV39_18015 or awo:Awo_c23090
Subsystem: S-methyl-5'-thioadenosine degradation III

1. O3-Acetyl-L-serine acetate-lyase (adding hydrogen sulfide), EC 2.5.1.47
   O-Acetyl-L-serine + Selenide <=> Acetate + Selenocysteine  (cytosol)
   Genes: bprs:CK3_18200 or pfla:Pflav_073950 or ova:OBV_28290
Subsystem: superpathway of seleno-compound metabolism

1. ATP:lipoate adenylyltransferase, EC 2.7.7.63
   ATP + (R)-Lipoic acid => PPi + Lipoyl-AMP  (cytosol)
   Genes: lacy:A4V08_18420
2. rxn07585, EC 2.7.7.63
   Lipoyl-AMP + Apoprotein <=> Protein N6-(lipoyl)lysine + AMP + 2 H+  (cytosol)
   Genes: lacy:A4V08_18420
Subsystem: Lipoic acid metabolism

1. Phosphoenolpyruvate:glycerone phosphotransferase, EC 2.7.1.121
   Glycerone + Phosphoenolpyruvate => Pyruvate + Glycerone-phosphate  (cytosol)
   Genes: plap:EAO79_14435
Subsystem: glycerol degradation V

1. 2-Oxoglutarate dehydrogenase complex, EC 1.2.1.M9, 1.2.4.2, 1.8.1.4
   NAD + CoA + 2-Oxoglutarate <=> Succinyl-CoA + NADH + CO2  (cytosol)
   Genes: ova:OBV_38920
Subsystem: superpathway of cytosolic glycolysis (plants), pyruvate dehydrogenase and TCA cycle

1. Sulfatide sulfohydrolase, EC 3.1.6.1, 3.1.6.8
   Sulfatide + H2O <=> Cerebroside + Sulfate + H+  (cytosol)
   Genes: vir:X953_15095
2. R06099, EC 3.2.1.23
   LacCer + H2O <=> alpha-D-Galactose + Glucocerebroside  (cytosol)
   Genes: bpla:bpln_1g01160
Subsystem: Sphingolipid metabolism

1. Estrone 3-sulfate sulfohydrolase, EC 3.1.6.1, 3.1.6.2
   Estrone 3-sulfate + H2O => Estrone + Sulfate + H+  (cytosol)
   Genes: vir:X953_15095
Subsystem: Steroid hormone biosynthesis

1. D-Alanine:(R)-Lactate Ligase (Adp-Forming), EC 6.1.2.1
   D-Alanine + ATP + D-Lactate <=> (2R)-2-(D-Alanyloxy)propanoic acid + ADP + Phosphate  (cytosol)
   Genes: ols:Olsu_1201
Subsystem: vancomycin resistance I

1. Carbonic acid hydro-lyase, EC 4.2.1.1
   H+ + H2CO3 <=> H2O + CO2  (cytosol)
   Genes: fbt:D770_02950 or dey:HYN24_00520 or shi:Shel_09780 or mbd:MEBOL_006903
Subsystem: cyanate degradation

1. ALAR, EC 5.1.1.1
   L-Alanine <=> D-Alanine  (cytosol)
   Genes: pth:PTH_0660 or rho:RHOM_15980
2. ALAALAr, EC 6.3.2.4
   ATP + 2 D-Alanine => ADP + Phosphate + H+ + Ala-Ala  (cytosol)
   Genes: ova:OBV_22500
Subsystem: D-Alanine metabolism

1. S-Adenosyl-L-Methionine:Erythromycin-C 3''-O-Methyltransferase, EC 2.1.1.254
   Abomacetin + S-Adenosyl-homocysteine + H+ <=> Erythromycin C + S-Adenosyl-L-methionine  (cytosol)
   Genes: aer:AERYTH_15890
2. S-Adenosyl-L-Methionine:Erythromycin-D 3''-O-Methyltransferase, EC 2.1.1.254
   Erythromycin B + S-Adenosyl-homocysteine + H+ <=> Erythromycin D + S-Adenosyl-L-methionine  (cytosol)
   Genes: aer:AERYTH_15890
Subsystem: Biosynthesis of 12-, 14- and 16-membered macrolides

1. rxn04482
   (S)-4-Hydroxymandelate + FMN <=> 4-Hydroxybenzoylformate + FMNH2  (cytosol)
   Genes: csci:HDCHBGLK_02317
Subsystem: Biosynthesis of vancomycin group antibiotics

1. FMNH2:NAD+ oxidoreductase, EC 1.5.1.-, 1.5.1.29, 1.5.1.39
   NAD + FMNH2 <=> NADH + FMN + H+  (cytosol)
   Genes: nox:C5F49_05390
2. FMN reductase, EC 1.5.1.-, 1.5.1.29, 1.5.1.38
   NADPH + FMN + H+ <=> NADP + FMNH2  (cytosol)
   Genes: nox:C5F49_05390 or pci:PCH70_17860
Subsystem: Butirosin and neomycin biosynthesis

1. Atp:3'-Dephospho-Coa 5-Triphosphoribosyltransferase, EC 2.4.2.52, 2.7.8.25
   ATP + Dephospho-CoA <=> 2'-(5''-triphosphoribosyl)-3'-dephospho-CoA + Adenine  (cytosol)
   Genes: auh:AWM75_07060
Subsystem: citrate lyase activation

1. Adenylyl-Molybdopterin:Molybdate Molybdate Transferase (Amp-Forming), EC 2.10.1.1
   Molybdate + 5'-O-{[({[(5aR,8R,9aR)-2-amino-4-oxo-6-sulfanyl-7-sulfido-3,5,5a,8,9a,10-hexahydro-4H-pyrano[3,2-g]pteridin-8-yl]methoxy}phosphinato)oxy]phosphinato}adenosine + H+ <=> Mo-molybdopterin + H2O + AMP  (cytosol)
   Genes: lxl:KDY119_02433 or aai:AARI_04680 or iva:Isova_2221
Subsystem: molybdenum cofactor biosynthesis

1. Alcohol:Nad+ Oxidoreductase, EC 1.1.1.1
   (2-Naphthyl)methanol + NAD <=> 2-Naphthaldehyde + NADH + H+  (cytosol)
   Genes: bacq:DOE78_10565
2. 1-Hydroxymethylnaphthalene:Nad+ Oxidoreductase, EC 1.1.1.1
   1-Naphthalenemethanol + NAD <=> 1-Naphthaldehyde + NADH + H+  (cytosol)
   Genes: bacq:DOE78_10565
Subsystem: Naphthalene degradation

1. 3,4-Dihydroxyphenylglycolaldehyde Reductase, EC 1.1.1.1
   3,4-Dihydroxymandelaldehyde + NADH + H+ <=> 3,4-Dihydroxyphenylethyleneglycol + NAD  (cytosol)
   Genes: bacq:DOE78_10565
2. 4-Hydroxyphenylpyruvate:oxygen oxidoreductase (decarboxylating), EC 1.2.3.13
   2 p-hydroxyphenylpyruvate + O2 => 2 4-Hydroxyphenylacetate + 2 CO2  (cytosol)
Subsystem: Tyrosine metabolism

1. Ornithine Racemase, EC 5.1.1.10, 5.1.1.12, 5.1.1.9
   Ornithine <=> D-Ornithine  (cytosol)
   Genes: amij:EQM06_10880
Subsystem: D-Arginine and D-ornithine metabolism

1. R05506, EC 2.3.1.-, 2.3.1.16
   Benzoyl acetyl-CoA + CoA <=> Benzoyl-CoA + Acetyl-CoA  (cytosol)
   Genes: ibu:IB211_02420c
Subsystem: Ethylbenzene degradation

1. 3-Ketolactose Hydrolase, EC 3.2.1.23
   3-Ketolactose + H2O <=> 3-Keto-beta-D-galactose + beta-D-Glucose  (cytosol)
   Genes: bpla:bpln_1g01160
Subsystem: lactose degradation II

1. S-Adenosyl-L-Methionine:Dtdp-3-Amino-3,4,6-Trideoxy-Alpha-D-Glucopyranose 3-N,N-Dimethyltransferase, EC 2.1.1.234
   dTDP-3-amino-3,4,6-trideoxy-alpha-D-glucose + 2 S-Adenosyl-L-methionine => dTDP-alpha-D-desosamine + 2 S-Adenosyl-homocysteine + 2 H+  (cytosol)
   Genes: ag:AAG13912
Subsystem: Polyketide sugar unit biosynthesis

1. Succinyl-Coa:Acetoacetate Coa-Transferase, EC 2.8.3.5
   Acetoacetate + Succinyl-CoA <=> Succinate + Acetoacetyl-CoA  (cytosol)
   Genes: bfv:C628_06315
Subsystem: Synthesis and degradation of ketone bodies

1. cis-Aconitate carboxy-lyase, EC 4.1.1.6
   H+ + cis-Aconitate => Itaconate + CO2  (cytosol)
   Genes: bpdz:BBN53_18000
Subsystem: C5-Branched dibasic acid metabolism

1. Ferredoxin-Nitrite Reductase, EC 1.7.7.1
   6 Oxidized-ferredoxins + 2 H2O + NH3 <=> 6 Reduced-ferredoxins + 7 H+ + Nitrite  (cytosol)
Subsystem: nitrate reduction II (assimilatory)

1. RXN-9458.ce
   2 Fe2+ [extracellular] <=> 2 Fe2+ [cytosol]
Subsystem: iron reduction and absorption

1. Malonyl-[Acyl-Carrier-Protein] Carboxy-Lyase, EC 2.3.1.-, 2.3.1.41, 4.1.1.-
   Malonyl-acyl-carrierprotein- <=> Acetyl-ACP + CO2  (cytosol)
Subsystem: superpathway of fatty acid biosynthesis initiation (E. coli)

1. 2Keto-4Methyl-Pentanoate-Dehydrog-Rxn.M, EC 1.2.1.25
   NAD + CoA + 4MOP <=> Isovaleryl-CoA + NADH + CO2  (cytosol)
Subsystem: L-leucine degradation I

1. Farnesyl Diphosphate:Isopentenyl Diphosphate Farnesyl Cistransferase, EC 2.5.1.-
   Isopentenyldiphosphate + Farnesyldiphosphate => trans,trans,cis-Geranylgeranyl diphosphate + PPi + H+  (cytosol)
Subsystem: rubber biosynthesis

1. rxn45616_c, EC 1.2.7.10
   Oxalate + 2 Oxidized-ferredoxins <=> 2 CO2 + 2 Reduced-ferredoxins  (cytosol)
Subsystem: oxalate degradation I

1. R09996
   2 NO <=> O2 + N2  (cytosol)
Subsystem: nitrite-dependent anaerobic methane oxidation

1. phosphomevalonate decarboxylase
   H+ + 5-phosphomevalonate => Isopentenyl phosphate + H2O + CO2  (cytosol)
Subsystem: mevalonate pathway II (archaea)

1. RXN-12361, EC 2.3.1.-
   2 Malonyl-acyl-carrierprotein- <=> 2 CO2 + Acetoacetyl-ACP + ACP  (cytosol)
Subsystem: fatty acid biosynthesis (plant mitochondria)

1. benzene-1,4-diol synthase, EC 3.5.4.-
   p-Aminophenol + H2O + H+ <=> Quinol + NH3  (cytosol)
Subsystem: 4-aminophenol degradation

1. R125-RXN, EC 2.3.1.247
   Acetyl-CoA + (S)-5-Amino-3-oxohexanoate <=> 3-Aminobutanoyl-CoA + Acetoacetate  (cytosol)
Subsystem: L-lysine fermentation to acetate and butanoate

1. L-Aspartate-4-Semialdehyde Hydro-Lyase (Adding Pyruvate And Cyclizing), EC 4.2.1.52
   Pyruvate + L-Aspartate4-semialdehyde => Dihydrodipicolinate + 2 H2O + H+  (cytosol)
Subsystem: L-lysine biosynthesis I

1. rxn43048_c, EC 1.1.1.383
   2,3-Dihydroxy-3-methylvalerate + NAD(P)+ <=> H+ + 2-Aceto-2-hydroxybutanoate + NADH-P-OR-NOP  (cytosol)
Subsystem: L-isoleucine biosynthesis II

1. rxn41088_c
   Isobutyryl-CoA + 9 NADPH + 8 H+ + 2 Malonyl-acyl-carrierprotein- <=> (E)-8-methyl-6-nonenoate + 5 H2O + 9 NADP + CoA + 2 ACP  (cytosol)
2. RXN-8926
   3 H2O + H+ + Isobutyryl-CoA + 2 Malonyl-acyl-carrierprotein- <=> 4 O2 + CoA + 2 ACP + (E)-8-methyl-6-nonenoate  (cytosol)
Subsystem: capsaicin biosynthesis

1. Udp-N-Acetyl-D-Mannosamine:N-Acetyl-Beta-D-Glucosaminyldiphosphoundecaprenol Beta-1,4-N-Acetylmannosaminyltransferase, EC 2.4.1.187
   Undecaprenyl diphospho N-acetyl-glucosamine + UDP-N-acetyl-D-mannosamine <=> N-Acetyl-beta-D-mannosaminyl-1,4-N-acetyl-D- glucosaminyldiphosphoundecaprenol + UDP  (cytosol)
Subsystem: poly(ribitol phosphate) wall teichoic acid biosynthesis I (B. subtilis)

1. Reduced Flavodoxin:Dinitrogen Oxidoreductase (Atp-Hydrolysing), EC 1.19.6.1
   6 Reduced-flavodoxins + H2O + ATP + 7 H+ + N2 <=> 6 Oxidized-flavodoxins + ADP + Phosphate + 2 NH3  (cytosol)
Subsystem: nitrogen fixation II (flavodoxin)

1. (-)-Beta-Phellandrene Synthase, EC 4.2.3.52
   Geranyldiphosphate => PPi + H+ + (-)-beta-Phellandrene  (cytosol)
Subsystem: oleoresin monoterpene volatiles biosynthesis

1. Trans-Rxn0-239.Cp
   Nitrite [extracellular] + Nitrate [extracellular] <=> Nitrite [cytosol] + Nitrate [cytosol]
Subsystem: nitrate reduction I (denitrification)

1. Udp-N-Acetyl-D-Glucosamine:Undecaprenyl-Phosphate N-Acetyl-D-Glucosamine Phosphotransferase, EC 2.7.8.33
   UDP-N-acetylglucosamine + Undecaprenylphosphate <=> UMP + Undecaprenyl diphospho N-acetyl-glucosamine  (cytosol)
Subsystem: enterobacterial common antigen biosynthesis

1. 4-Hydroxyphenylacetate Hydrolase, EC 3.1.1.-, 3.1.1.2
   H2O + 4-Hydroxyphenylacetate <=> Acetate + Quinol  (cytosol)
Subsystem: Bisphenol degradation

1. Nitrite reductase (NAD(P)H), EC 1.7.1.4
   4 H+ + Nitrite + 3 NADH-P-OR-NOP <=> 2 H2O + NH3 + 3 NAD(P)+  (cytosol)
Subsystem: nitrate reduction V (assimilatory)

1. D-glucose transport in via proton symport
   D-Glucose [extracellular] + H+ [extracellular] <=> D-Glucose [cytosol] + H+ [cytosol]
Subsystem: 1,3-propanediol biosynthesis (engineered)